Pathway: Phenylalanine, tyrosine and tryptophan biosynthesis - Dialister pneumosintes
KEGG pathway dpn00400
Organism: Dialister pneumosintes (Prokaryotes > Bacteria > other Bacillota > Dialister)
Derived from the reference map by orthology, which does not show that the pathway is active here.
Class: Metabolism > Amino acid metabolism

[Shikimate pathway, phosphoenolpyruvate + erythrose-4P => chorismate (module M00022, partly present)]
Step 1: Phosphoenolpyruvate + D-Erythrose 4-phosphate => 2-Dehydro-3-deoxy-D-arabino-heptonate 7-phosphate. Phosphoenolpyruvate + D-Erythrose 4-phosphate + H2O <=> 2-Dehydro-3-deoxy-D-arabino-heptonate 7-phosphate + Orthophosphate (R01826, EC 2.5.1.54). Catalysed by 3-deoxy-7-phosphoheptulonate synthase: BCB69_01135.
Step 2: 2-Dehydro-3-deoxy-D-arabino-heptonate 7-phosphate => 3-Dehydroquinate. 2-Dehydro-3-deoxy-D-arabino-heptonate 7-phosphate <=> 3-Dehydroquinate + Orthophosphate (R03083, EC 4.2.3.4). Catalysed by 3-dehydroquinate synthase: BCB69_05630, BCB69_05745.
Step 3: 3-Dehydroquinate <=> 3-Dehydroshikimate. 3-Dehydroquinate <=> 3-Dehydroshikimate + H2O (R03084, EC 4.2.1.10). Catalysed by 3-dehydroquinate dehydratase I: BCB69_06025.
Step 4: 3-Dehydroshikimate <=> Shikimate. Reaction R02413. No gene is listed for this step.
Step 5: Shikimate => Shikimate 3-phosphate. ATP + Shikimate <=> ADP + Shikimate 3-phosphate (R02412, EC 2.7.1.71). Catalysed by shikimate kinase: BCB69_00155, BCB69_05725.
Step 6: Shikimate 3-phosphate <=> 5-O-(1-Carboxyvinyl)-3-phosphoshikimate. Phosphoenolpyruvate + Shikimate 3-phosphate <=> Orthophosphate + 5-O-(1-Carboxyvinyl)-3-phosphoshikimate (R03460, EC 2.5.1.19). Catalysed by 3-phosphoshikimate 1-carboxyvinyltransferase: BCB69_05740.
Step 7: 5-O-(1-Carboxyvinyl)-3-phosphoshikimate => Chorismate. 5-O-(1-Carboxyvinyl)-3-phosphoshikimate <=> Chorismate + Orthophosphate (R01714, EC 4.2.3.5). Catalysed by chorismate synthase: BCB69_05735.

[Phenylalanine biosynthesis, chorismate => phenylpyruvate => phenylalanine (module M00024, partly present)]
Step 1: Chorismate <=> Prephenate (R01715, EC 5.4.99.5). Catalysed by chorismate mutase: BCB69_02685.
Step 2: Prephenate => Phenylpyruvate. Reaction R01373. No gene is listed for this step.
Step 3: Phenylpyruvate <=> L-Phenylalanine. L-Phenylalanine + 2-Oxoglutarate <=> Phenylpyruvate + L-Glutamate (R00694, EC 2.6.1.57). Catalysed by aromatic-amino-acid transaminase: BCB69_00590.

[Further reactions]
* N-(5-Phospho-D-ribosyl)anthranilate <=> 1-(2-Carboxyphenylamino)-1-deoxy-D-ribulose 5-phosphate (R03509, EC 5.3.1.24). Catalysed by phosphoribosylanthranilate isomerase: BCB69_02035.
* 3-(4-Hydroxyphenyl)pyruvate <=> L-Tyrosine. L-Tyrosine + 2-Oxoglutarate <=> 3-(4-Hydroxyphenyl)pyruvate + L-Glutamate (R00734, EC 2.6.1.57). Catalysed by aromatic-amino-acid transaminase: BCB69_00590.
* Prephenate => L-Arogenate. Oxaloacetate + L-Arogenate <=> L-Aspartate + Prephenate (R01731, EC 2.6.1.57). Catalysed by aromatic-amino-acid transaminase: BCB69_00590.
